A KEGG organism pathway
Organism: Capsella rubella (pink shepherd's-purse) (Eukaryotes > Plants > Eudicots > Mustard family)
Derived from the reference map by orthology, which does not show that the pathway is active here.

Reactions:
* Geranyl diphosphate => Myrcene. Geranyl diphosphate <=> Myrcene + Diphosphate (R02009, EC 4.2.3.15). Catalysed by myrcene/ocimene synthase: 17889158, 17889311.
* (-)-Menthone => (+)-Neomenthol. (+)-Neomenthol + NADP+ <=> (-)-Menthone + NADPH + H+ (R02548, EC 1.1.1.208). Catalysed by (+)-neomenthol dehydrogenase: 17888559.
* Geranyl diphosphate => (-)-alpha-Terpineol. Geranyl diphosphate + H2O <=> (-)-alpha-Terpineol + Diphosphate (R06421, EC 4.2.3.108). Catalysed by 1,8-cineole synthase: 17886577.
* (-)-alpha-Terpineol <=> 1,8-Cineole (R06422, EC 4.2.3.108). Catalysed by 1,8-cineole synthase: 17886577.

This pathway is Monoterpenoid biosynthesis - Capsella rubella (pink shepherd's-purse).
KEGG pathway crb00902
Class: Metabolism > Metabolism of terpenoids and polyketides
